Isopentenyl diphosphate biosynthesis via mevalonate pathway in Erpornis zantholeuca

Class: Isoprenoid biosynthesis. Proteins placed by automatic annotation (unreviewed entries).

Sub-pathway: isopentenyl diphosphate from (R)-mevalonate
Step 1 of 3: mevalonate kinase (EC 2.7.1.36). Genes: Mvk (ERPZAN_R07124, A0A7L2X7F2)
  (R)-mevalonate + ATP = (R)-5-phosphomevalonate + ADP + H(+) [RHEA:17065]

Not placed at a step:
Other members. Genes: Pmvk (ERPZAN_R10405, A0A7L2XF85)
